A KEGG organism pathway
Organism: Methylocella tundrae (Prokaryotes > Bacteria > Alphaproteobacteria > Methylocella)
The steps and any description are KEGG's general ones. This genome's genes are matched to them by orthology.

## Reactions
  5-Fluoromuconolactone => 2-Maleylacetate. 5-Fluoromuconolactone + H2O <=> 2-Maleylacetate + Hydrofluoric acid (R08120, EC 3.1.1.45). Catalysed by carboxymethylenebutenolidase: MTUNDRAET4_1337.
  4-Fluoromuconolactone => 2-Maleylacetate. 4-Fluoromuconolactone + H2O <=> 2-Maleylacetate + Hydrofluoric acid (R08121, EC 3.1.1.45). Catalysed by carboxymethylenebutenolidase: MTUNDRAET4_1337.

The pathway described above: Fluorobenzoate degradation - Methylocella tundrae
KEGG pathway mtun00364
Class: Metabolism > Xenobiotics biodegradation and metabolism
